Organism: Skermanella aerolata. Proteins placed by automatic annotation (unreviewed entries).

Sub-pathway: 5-aminolevulinate from L-glutamyl-tRNA(Glu)
Step 1 of 2: glutamyl-tRNA reductase (EC 1.2.1.70). Genes: hemA_2 (SAE02_48270, A0A512DW24)
  (S)-4-amino-5-oxopentanoate + tRNA(Glu) + NADP(+) = L-glutamyl-tRNA(Glu) + NADPH + H(+) [RHEA:12344]

Sub-pathway: 5-aminolevulinate from glycine
Step 1 of 1: 5-aminolevulinate synthase (EC 2.3.1.37). Genes: SAE02_32260 (A0A512DRG7), hemA_1 (SAE02_35710, A0A512DSH2)
  succinyl-CoA + glycine + H(+) = 5-aminolevulinate + CO2 + CoA [RHEA:12921]

Sub-pathway: coproporphyrinogen-III from 5-aminolevulinate
Step 1 of 4: porphobilinogen synthase (EC 4.2.1.24). Genes: hemB (SAE02_72280, A0A512E3Q3)
  2 5-aminolevulinate = porphobilinogen + 2 H2O + H(+) [RHEA:24064]
Step 2 of 4: hydroxymethylbilane synthase (EC 2.5.1.61). Genes: hemC (SAE02_24170, A0A512DP64)
  4 porphobilinogen + H2O = hydroxymethylbilane + 4 NH4(+) [RHEA:13185]
Step 3 of 4: uroporphyrinogen-III synthase (EC 4.2.1.75). Genes: SAE02_24180 (A0A512DQ43)
  hydroxymethylbilane = uroporphyrinogen III + H2O [RHEA:18965]
Step 4 of 4: uroporphyrinogen decarboxylase (EC 4.1.1.37). Genes: hemE (SAE02_23430, A0A512DNX8)
  uroporphyrinogen III + 4 H(+) = coproporphyrinogen III + 4 CO2 [RHEA:19865]

Sub-pathway: protoporphyrinogen-IX from coproporphyrinogen-III (AdoMet route)
Step 1 of 1: coproporphyrinogen dehydrogenase (EC 1.3.98.3). Genes: hemN_2 (SAE02_32120, A0A512DRH3)
  coproporphyrinogen III + 2 S-adenosyl-L-methionine = protoporphyrinogen IX + 2 5'-deoxyadenosine + 2 L-methionine + 2 CO2 [RHEA:15425]

Sub-pathway: protoporphyrinogen-IX from coproporphyrinogen-III (O2 route)
Step 1 of 1: coproporphyrinogen oxidase (EC 1.3.3.3). Genes: hemF (SAE02_31670, A0A512DRC2)
  coproporphyrinogen III + O2 + 2 H(+) = protoporphyrinogen IX + 2 CO2 + 2 H2O [RHEA:18257]

Sub-pathway: protoporphyrin-IX from protoporphyrinogen-IX
Step 1 of 1. Genes: SAE02_23410 (A0A512DNY8)
  protoporphyrinogen IX + 3 A = protoporphyrin IX + 3 AH2 [RHEA:62000]

Pathway: protoporphyrin-IX biosynthesis (porphyrin-containing compound metabolism) in Skermanella aerolata.
